Base excision repair - Clavibacter phaseoli
KEGG pathway cpha03410
Organism: Clavibacter phaseoli (Prokaryotes > Bacteria > Actinomycetota > Clavibacter)
Genes are placed on KEGG's reference pathway by orthology. The organism may not use every step.
Class: Genetic Information Processing > Replication and repair

Base excision repair (BER) is the predominant DNA damage repair pathway for the processing of small base lesions, derived from oxidation and alkylation damages. BER is normally defined as DNA repair initiated by lesion-specific DNA glycosylases and completed by either of the two sub-pathways: short-patch BER where only one nucleotide is replaced and long-patch BER where 2-13 nucleotides are replaced. Each sub-pathway of BER relies on the formation of protein complexes that assemble at the site of the DNA lesion and facilitate repair in a coordinated fashion. This process of complex formation appears to provide an increase in specificity and efficiency to the BER pathway, thereby facilitating the maintenance of genome integrity by preventing the accumulation of highly toxic repair intermediates.

Genes
FGI33_07685: uracil-DNA glycosylase [K03648; EC 3.2.2.27]
FGI33_02370: A/G-specific adenine glycosylase [K03575; EC 3.2.2.31]
FGI33_03170: DNA-3-methyladenine glycosylase [K03652; EC 3.2.2.21]
mutM (FGI33_06455): bifunctional DNA-formamidopyrimidine glycosylase/DNA-(apurinic or apyrimidinic site) lyase [K10563; EC 3.2.2.23, 4.2.99.18]
FGI33_00040: Fpg/Nei family DNA glycosylase [K05522; EC 3.2.2.-, 4.2.99.18]
FGI33_13500: Fpg/Nei family DNA glycosylase [K05522; EC 3.2.2.-, 4.2.99.18]
FGI33_05935: Fpg/Nei family DNA glycosylase [K05522; EC 3.2.2.-, 4.2.99.18]
FGI33_07435: DNA-3-methyladenine glycosylase I [K01246; EC 3.2.2.20]
FGI33_08465: exodeoxyribonuclease III [K01142; EC 3.1.11.2]
FGI33_11005: exodeoxyribonuclease III [K01142; EC 3.1.11.2]
polA (FGI33_04370): DNA polymerase I [K02335; EC 2.7.7.7]
ligA (FGI33_06230): NAD-dependent DNA ligase LigA [K01972; EC 6.5.1.2]
